MapMan bin: Vesicle trafficking > multi-pathway trafficking regulation > vesicle tethering > RAB-GTPase membrane association > RAB-GTPase geranylgeranyltransferase (RGT) complex
Species: Physcomitrium patens
Database: MapMan bin assignment (MapMan store resource 542)
Identifier: 22.5.2.4.1
Parent bin: Vesicle trafficking > multi-pathway trafficking regulation > vesicle tethering > RAB-GTPase membrane association
Child terms with annotated genes: Vesicle trafficking > multi-pathway trafficking regulation > vesicle tethering > RAB-GTPase membrane association > RAB-GTPase geranylgeranyltransferase (RGT) complex > subunit alpha (1); Vesicle trafficking > multi-pathway trafficking regulation > vesicle tethering > RAB-GTPase membrane association > RAB-GTPase geranylgeranyltransferase (RGT) complex > subunit beta (2); Vesicle trafficking > multi-pathway trafficking regulation > vesicle tethering > RAB-GTPase membrane association > RAB-GTPase geranylgeranyltransferase (RGT) complex > accessory subunit (1)

Vesicle trafficking > multi-pathway trafficking regulation > vesicle tethering > RAB-GTPase membrane association > RAB-GTPase geranylgeranyltransferase (RGT) complex > subunit alpha (1):
- pp3c1_10430v3.1

Vesicle trafficking > multi-pathway trafficking regulation > vesicle tethering > RAB-GTPase membrane association > RAB-GTPase geranylgeranyltransferase (RGT) complex > subunit beta (2):
- pp3c1_39910v3.1
- pp3c14_22730v3.1

Vesicle trafficking > multi-pathway trafficking regulation > vesicle tethering > RAB-GTPase membrane association > RAB-GTPase geranylgeranyltransferase (RGT) complex > accessory subunit (1):
pp3c12_25630v3.1
